Organism: Chlorella variabilis. Proteins placed by automatic annotation (unreviewed entries).

Other members. Genes: CHLNCDRAFT_137846 (E1Z4M7), CHLNCDRAFT_136193 (E1ZJZ3), CHLNCDRAFT_55522 (E1ZTK4)

Pathway: phosphatidylcholine biosynthesis (phospholipid metabolism) in Chlorella variabilis.
